Organism: Homo sapiens
Evidence: text mining, prediction, high-throughput screens or automatic expansion of pathway diagrams; not curated as such by hand

Text-mined or predicted regulation:
1. FOSB+JUN complex induces transcription of [this gene product] [ExTRI; PMID 16522740]
2. FOSB+JUNB complex induces transcription of [this gene product] [ExTRI; PMID 16522740]
3. FOSB+JUND complex induces transcription of [this gene product] [ExTRI; PMID 16522740]
4. FOSL1+JUN complex induces transcription of [this gene product] [ExTRI; PMID 16522740]
5. FOSL1+JUNB complex induces transcription of [this gene product] [ExTRI; PMID 16522740]
6. FOSL1+JUND complex induces transcription of [this gene product] [ExTRI; PMID 16522740]
7. FOSL2+JUN complex induces transcription of [this gene product] [ExTRI; PMID 16522740]
8. FOSL2+JUNB complex induces transcription of [this gene product] [ExTRI; PMID 16522740]
9. FOSL2+JUND complex induces transcription of [this gene product] [ExTRI; PMID 16522740]
10. FOS+JUN complex induces transcription of [this gene product] [ExTRI; PMID 16522740]
11. FOS+JUNB complex induces transcription of [this gene product] [ExTRI; PMID 16522740]
12. FOS+JUND complex induces transcription of [this gene product] [ExTRI; PMID 16522740]
13. JUN complex induces transcription of [this gene product] [ExTRI; PMID 16522740]
14. JUNB complex induces transcription of [this gene product] [ExTRI; PMID 16522740]
15. JUNB+JUND complex induces transcription of [this gene product] [ExTRI; PMID 16522740]
16. JUND complex induces transcription of [this gene product] [ExTRI; PMID 16522740]
17. JUN+JUNB complex induces transcription of [this gene product] [ExTRI; PMID 16522740]
18. JUN+JUND complex induces transcription of [this gene product] [ExTRI; PMID 16522740]
19. PDX1 (Pancreas/duodenum homeobox protein 1) induces transcription of [this gene product] [ExTRI; PMID 16522740]
20. Transcription factors without a cited paper, each regulates transcription of [this gene product]: EP300 [ENCODE-distal]; MYC [RegNetwork, TRED, DoRothEA confidence D]; SPI1 [ENCODE-proximal]

Target: NLRP2
Identifier: Q9NX02
Protein name: NACHT, LRR and PYD domains-containing protein 2